EMBL GEMs Cyclobacterium qasimii M12 11B: Polyprenyl Metabolism
Organism: Cyclobacterium qasimii M12 11B
3 reactions and 1 gene.
The model file names no subsystems; reactions are grouped by the subsystem or pathway that their identifiers have in BiGG, VMH, KEGG or MetaCyc, so a group may be only a fragment of its pathway.

reaction | equation | compartment | EC | gene rule | PMID
Decaprenyl synthase | Farnesyl diphosphate + 7 Isopentenyl diphosphate → 7 Diphosphate + All trans Decaprenyl diphosphate | cytosol | 2.5.1.91 | - | -
Undecaprenyl-diphosphate synthase | Isopentenyl diphosphate + All trans Decaprenyl diphosphate → Diphosphate + Undecaprenyl diphosphate | cytosol | - | WP_020893535.1 | -
2C-methyl-D-erythritol 2,4 cyclodiphosphate dehydratase | 2-C-methyl-D-erythritol 2,4-cyclodiphosphate + H+ → 1-hydroxy-2-methyl-2-(E)-butenyl 4-diphosphate + H2O | cytosol | - | - | -